# RNA processing > mRNA silencing

Organism: Medicago truncatula
Source: MapMan bin assignment (PLAZA 5.0)

RNA processing > mRNA silencing > transacting siRNA pathway (11):
Medtr4g116860, Medtr7g450790, Medtr3g107390, Medtr7g029525, Medtr7g450780, Medtr6g028020, Medtr7g050445, Medtr4g088650, Medtr1g081750, Medtr7g450820, Medtr7g450860

RNA processing > mRNA silencing > miRNA pathway (25):
Medtr1g021875, Medtr1g023955, Medtr1g041345, Medtr1g061670, Medtr1g063040, Medtr1g102630, Medtr2g059590, Medtr2g084355, Medtr3g006760, Medtr3g049440, Medtr3g068215, Medtr3g100120, Medtr4g086760, Medtr4g112420, Medtr4g113200, Medtr5g081620, Medtr6g477980, Medtr7g103320, Medtr7g114260, Medtr7g118350, Medtr8g015610, Medtr8g015620, Medtr8g033420, Medtr8g043980, Medtr8g079690

RNA processing > mRNA silencing > miRNA/siRNA methyltransferase (HEN1) (1):
- Medtr4g094545

Identifier: 16.9
Parent bin: RNA processing
Child terms with annotated genes: RNA processing > mRNA silencing > transacting siRNA pathway (11); RNA processing > mRNA silencing > miRNA pathway (25); RNA processing > mRNA silencing > miRNA/siRNA methyltransferase (HEN1) (1)
